Regulon: Sevir.3G017200 targets
Species: Setaria viridis
Database: PlantRegMap
Method: promoter scan with the factor's binding motif, no further support

Genes with the motif in their promoter (497):
Sevir.2G171200, Sevir.4G217100, Sevir.3G354400, Sevir.6G167600, Sevir.6G175200, Sevir.9G356000, Sevir.2G056800, Sevir.5G092300, Sevir.9G499900, Sevir.3G335100, Sevir.8G129300, Sevir.5G376300, Sevir.3G169200, Sevir.4G219300, Sevir.5G406000, Sevir.4G223900, Sevir.4G137800, Sevir.1G301900, Sevir.6G144600, Sevir.3G259000, Sevir.4G106600, Sevir.5G321600, Sevir.7G075000, Sevir.3G374700, Sevir.6G224600,
Sevir.6G129800, Sevir.2G261300, Sevir.2G032700, Sevir.7G265800, Sevir.2G183100, Sevir.1G175000, Sevir.7G002700, Sevir.2G235700, Sevir.1G213600, Sevir.3G384600, Sevir.9G327300, Sevir.1G041800, Sevir.5G063400, Sevir.9G323200, Sevir.5G140500, Sevir.5G157700, Sevir.9G426800, Sevir.5G128800, Sevir.J001200, Sevir.3G146600, Sevir.8G088900, Sevir.J005200, Sevir.3G420900, Sevir.7G181600, Sevir.7G009200,
Sevir.4G071400, Sevir.8G179600, Sevir.7G209300, Sevir.4G042500, Sevir.9G428800, Sevir.1G195400, Sevir.3G409000, Sevir.2G088600, Sevir.6G100300, Sevir.6G247700, Sevir.2G283300, Sevir.2G151400, Sevir.7G273000, Sevir.4G000800, Sevir.9G443900, Sevir.6G094500, Sevir.1G151300, Sevir.6G247600, Sevir.8G041900, Sevir.9G075300, Sevir.3G366200, Sevir.2G135000, Sevir.4G004100, Sevir.4G026000, Sevir.9G391700,
Sevir.2G333900, Sevir.5G088000, Sevir.1G213300, Sevir.3G301300, Sevir.3G217200, Sevir.2G009100, Sevir.9G554400, Sevir.6G022000, Sevir.5G399700, Sevir.3G397700, Sevir.2G285100, Sevir.1G041700, Sevir.5G148500, Sevir.3G027900, Sevir.4G202400, Sevir.3G120600, Sevir.5G365400, Sevir.3G320500, Sevir.6G107800, Sevir.4G169600, Sevir.5G192300, Sevir.9G232900, Sevir.1G048400, Sevir.6G104000, Sevir.2G437600,
Sevir.6G093300, Sevir.7G031000, Sevir.2G073700, Sevir.7G049900, Sevir.9G406300, Sevir.4G036000, Sevir.9G043300, Sevir.3G074400, Sevir.4G081200, Sevir.8G189000, Sevir.1G232700, Sevir.6G023300, Sevir.9G221100, Sevir.5G006300, Sevir.7G205100, Sevir.6G103900, Sevir.4G123200, Sevir.9G459200, Sevir.3G379100, Sevir.2G442500, Sevir.6G020700, Sevir.6G034000, Sevir.1G001200, Sevir.4G179800, Sevir.4G043700,
Sevir.3G239100, Sevir.9G011600, Sevir.6G104500, Sevir.6G212800, Sevir.6G073600, Sevir.9G031200, Sevir.3G073000, Sevir.1G186500, Sevir.3G198500, Sevir.5G046700, Sevir.6G233200, Sevir.5G173000, Sevir.3G332900, Sevir.9G397200, Sevir.3G229200, Sevir.7G153400, Sevir.4G143000, Sevir.9G347500, Sevir.7G286200, Sevir.1G148600, Sevir.4G074400, Sevir.2G167000, Sevir.7G340100, Sevir.9G388900, Sevir.1G381200,
Sevir.9G555900, Sevir.9G477000, Sevir.5G292400, Sevir.7G037000, Sevir.8G125000, Sevir.5G012800, Sevir.9G012600, Sevir.3G335200, Sevir.2G181500, Sevir.4G275200, Sevir.7G062900, Sevir.2G039000, Sevir.6G161400, Sevir.3G058100, Sevir.2G168600, Sevir.6G248600, Sevir.2G054600, Sevir.2G064600, Sevir.3G186600, Sevir.2G098800, Sevir.7G048800, Sevir.5G213000, Sevir.6G126000, Sevir.7G305600, Sevir.9G256300,
Sevir.6G086400, Sevir.6G221400, Sevir.2G105800, Sevir.5G028200, Sevir.9G100600, Sevir.8G046600, Sevir.9G182200, Sevir.8G158900, Sevir.1G199700, Sevir.5G286300, Sevir.5G417100, Sevir.9G190200, Sevir.2G284400, Sevir.6G032000, Sevir.9G188400, Sevir.1G382700, Sevir.3G203400, Sevir.3G217900, Sevir.9G411500, Sevir.1G174100, Sevir.6G058700, Sevir.5G389000, Sevir.5G114600, Sevir.8G049700, Sevir.9G103900,
Sevir.7G046600, Sevir.9G218700, Sevir.2G144200, Sevir.8G235300, Sevir.9G076400, Sevir.3G310300, Sevir.9G326900, Sevir.9G117500, Sevir.9G537400, Sevir.1G113400, Sevir.5G445500, Sevir.6G051600, Sevir.8G252500, Sevir.9G281900, Sevir.1G303700, Sevir.2G192600, Sevir.9G149400, Sevir.3G420300, Sevir.5G349000, Sevir.5G210500, Sevir.9G105400, Sevir.7G065900, Sevir.9G255800, Sevir.8G002300, Sevir.9G249600,
Sevir.6G217300, Sevir.5G054600, Sevir.5G010300, Sevir.4G041300, Sevir.8G261800, Sevir.1G190500, Sevir.7G065500, Sevir.7G098000, Sevir.2G191900, Sevir.6G229100, Sevir.9G578100, Sevir.7G279100, Sevir.9G143500, Sevir.6G033800, Sevir.1G180800, Sevir.9G295900, Sevir.4G117500, Sevir.7G284900, Sevir.9G307300, Sevir.3G084800, Sevir.5G241500, Sevir.8G054200, Sevir.5G047600, Sevir.1G144700, Sevir.3G315700,
Sevir.5G088100, Sevir.4G279400, Sevir.6G024600, Sevir.8G070100, Sevir.8G059500, Sevir.2G037500, Sevir.3G405900, Sevir.7G026800, Sevir.1G072500, Sevir.4G188400, Sevir.2G310300, Sevir.9G172500, Sevir.9G290800, Sevir.2G424100, Sevir.6G097900, Sevir.2G249700, Sevir.6G187800, Sevir.2G147400, Sevir.3G109200, Sevir.4G016600, Sevir.1G179700, Sevir.4G183600, Sevir.8G087300, Sevir.9G238000, Sevir.1G029800,
Sevir.9G072500, Sevir.3G368900, Sevir.7G060000, Sevir.2G237600, Sevir.9G296700, Sevir.9G418300, Sevir.6G117400, Sevir.5G050300, Sevir.4G142100, Sevir.5G099100, Sevir.1G279200, Sevir.3G230300, Sevir.9G393000, Sevir.6G246100, Sevir.3G101100, Sevir.9G125100, Sevir.4G197200, Sevir.3G220700, Sevir.2G082300, Sevir.5G223800, Sevir.5G033000, Sevir.5G474100, Sevir.9G325900, Sevir.7G046500, Sevir.1G054800,
Sevir.5G242000, Sevir.8G256500, Sevir.9G205800, Sevir.1G385400, Sevir.2G417800, Sevir.7G060300, Sevir.9G140900, Sevir.1G224100, Sevir.5G195700, Sevir.2G094100, Sevir.7G304100, Sevir.2G159300, Sevir.6G197700, Sevir.9G386900, Sevir.9G014700, Sevir.5G115000, Sevir.5G109300, Sevir.3G031700, Sevir.4G017600, Sevir.1G385100, Sevir.2G196600, Sevir.1G262700, Sevir.4G022500, Sevir.5G279700, Sevir.9G158400,
Sevir.2G221700, Sevir.7G275000, Sevir.9G042400, Sevir.8G209100, Sevir.3G194700, Sevir.6G033500, Sevir.4G076900, Sevir.J003900, Sevir.5G449900, Sevir.3G405800, Sevir.3G397600, Sevir.1G331300, Sevir.1G354200, Sevir.9G140400, Sevir.5G399400, Sevir.1G102700, Sevir.4G188300, Sevir.9G336200, Sevir.9G342800, Sevir.9G160100, Sevir.1G084500, Sevir.2G399600, Sevir.6G211800, Sevir.5G048600, Sevir.5G304800,
Sevir.9G192900, Sevir.4G283900, Sevir.2G325100, Sevir.7G141000, Sevir.8G236700, Sevir.9G045000, Sevir.4G195700, Sevir.5G121800, Sevir.2G107300, Sevir.9G319000, Sevir.2G317800, Sevir.9G038600, Sevir.1G149400, Sevir.3G227600, Sevir.3G079400, Sevir.1G190600, Sevir.4G249300, Sevir.4G047500, Sevir.3G373200, Sevir.4G004500, Sevir.2G095300, Sevir.9G246900, Sevir.4G052400, Sevir.2G145700, Sevir.3G301900,
Sevir.1G383700, Sevir.7G311600, Sevir.3G054900, Sevir.9G536300, Sevir.3G272500, Sevir.9G102100, Sevir.3G307600, Sevir.5G184100, Sevir.9G327400, Sevir.7G286400, Sevir.5G420400, Sevir.3G352800, Sevir.3G408400, Sevir.5G033900, Sevir.6G181800, Sevir.9G182000, Sevir.6G000400, Sevir.5G420500, Sevir.3G245800, Sevir.1G152100, Sevir.1G170300, Sevir.4G110200, Sevir.4G304500, Sevir.7G296900, Sevir.2G104000,
Sevir.3G220600, Sevir.9G496400, Sevir.8G095800, Sevir.9G014100, Sevir.4G049700, Sevir.5G137700, Sevir.7G063900, Sevir.1G215900, Sevir.4G044100, Sevir.6G032300, Sevir.1G123700, Sevir.6G192900, Sevir.8G003800, Sevir.4G110700, Sevir.4G016500, Sevir.7G189100, Sevir.1G003600, Sevir.9G011400, Sevir.6G132100, Sevir.6G055800, Sevir.4G284300, Sevir.7G325400, Sevir.1G211900, Sevir.3G111900, Sevir.3G235800,
Sevir.4G216500, Sevir.3G186300, Sevir.7G086200, Sevir.5G379100, Sevir.1G185900, Sevir.4G188500, Sevir.6G190500, Sevir.7G068900, Sevir.3G072600, Sevir.8G186100, Sevir.2G111200, Sevir.8G015500, Sevir.2G089100, Sevir.4G162800, Sevir.7G039500, Sevir.5G179900, Sevir.7G322000, Sevir.2G235800, Sevir.5G195600, Sevir.7G075600, Sevir.8G207100, Sevir.9G073100, Sevir.2G377100, Sevir.9G435500, Sevir.2G018000,
Sevir.3G275500, Sevir.3G193600, Sevir.4G136200, Sevir.9G328600, Sevir.1G025600, Sevir.2G293900, Sevir.3G371500, Sevir.8G086100, Sevir.5G016900, Sevir.4G163200, Sevir.5G003700, Sevir.1G120800, Sevir.1G124000, Sevir.4G023200, Sevir.9G139200, Sevir.5G165100, Sevir.5G451600, Sevir.5G089800, Sevir.7G000200, Sevir.4G298600, Sevir.3G180100, Sevir.2G064100, Sevir.4G196500, Sevir.8G035600, Sevir.5G447000,
Sevir.6G012900, Sevir.6G104100, Sevir.5G409400, Sevir.5G226000, Sevir.8G040900, Sevir.2G013400, Sevir.5G182200, Sevir.9G325300, Sevir.3G309400, Sevir.5G032000, Sevir.4G165400, Sevir.9G370200, Sevir.3G177500, Sevir.7G040200, Sevir.1G097700, Sevir.3G056100, Sevir.2G340600, Sevir.7G016200, Sevir.2G043700, Sevir.4G189900, Sevir.5G072400, Sevir.2G387100
